Organism: Vibrio mytili. Proteins placed by automatic annotation (unreviewed entries).

Other members. Genes: purR (SU60_06850, A0A0C3EAQ8)

Pathway: purine nucleotide biosynthesis (purine metabolism) in Vibrio mytili.
